Ndufaf2
Organism: Rattus norvegicus (translated from human by orthology)
Evidence: text mining, prediction, high-throughput screens or automatic expansion of pathway diagrams; not curated as such by hand
Identifier: A0A0G2JZF6

Text-mined or predicted regulation:
- Myc (Myc proto-oncogene protein) induces transcription of Ndufaf2 [GEREDB; PMID 15774466]
- Transcription factors without a cited paper, each regulates transcription of Ndufaf2: A0A8I5ZMQ8, A6IHU9, Egr1, Ets1, Fos, Foxa1, Tal1 [PAZAR, DoRothEA confidence D]; Kmt2a [ReMap, DoRothEA confidence D]